Amino sugar and nucleotide sugar metabolism - Verminephrobacter eiseniae
KEGG pathway vei00520
Organism: Verminephrobacter eiseniae (Prokaryotes > Bacteria > Betaproteobacteria > Verminephrobacter)
Projected from a reference pathway through KEGG orthologs, so not all of it need apply to this organism.
Class: Metabolism > Glycan biosynthesis and metabolism

[UDP-MurNAc biosynthesis, Fru-6P => UDP-MurNAc (module M00995, complete in this genome)]
(1) D-Fructose 6-phosphate => D-Glucosamine 6-phosphate. L-Glutamine + D-Fructose 6-phosphate <=> L-Glutamate + D-Glucosamine 6-phosphate (R00768, EC 2.6.1.16). Catalysed by glutamine---fructose-6-phosphate transaminase (isomerizing): Veis_2759.
(2) D-Glucosamine 6-phosphate <=> alpha-D-Glucosamine 1-phosphate. alpha-D-Glucosamine 1-phosphate <=> D-Glucosamine 6-phosphate (R02060, EC 5.4.2.10). Catalysed by phosphoglucosamine mutase: Veis_0209.
(3) alpha-D-Glucosamine 1-phosphate => N-Acetyl-alpha-D-glucosamine 1-phosphate. Acetyl-CoA + alpha-D-Glucosamine 1-phosphate <=> CoA + N-Acetyl-alpha-D-glucosamine 1-phosphate (R05332, EC 2.3.1.157). Catalysed by bifunctional UDP-N-acetylglucosamine pyrophosphorylase / glucosamine-1-phosphate N-acetyltransferase: Veis_1504.
(4) N-Acetyl-alpha-D-glucosamine 1-phosphate => UDP-N-acetyl-alpha-D-glucosamine. UTP + N-Acetyl-alpha-D-glucosamine 1-phosphate <=> Diphosphate + UDP-N-acetyl-alpha-D-glucosamine (R00416, EC 2.7.7.23). Catalysed by bifunctional UDP-N-acetylglucosamine pyrophosphorylase / glucosamine-1-phosphate N-acetyltransferase: Veis_1504.
(5) UDP-N-acetyl-alpha-D-glucosamine => UDP-N-acetyl-3-(1-carboxyvinyl)-D-glucosamine. Phosphoenolpyruvate + UDP-N-acetyl-alpha-D-glucosamine <=> UDP-N-acetyl-3-(1-carboxyvinyl)-D-glucosamine + Orthophosphate (R00660, EC 2.5.1.7). Catalysed by UDP-N-acetylglucosamine 1-carboxyvinyltransferase: Veis_4453.
(6) UDP-N-acetyl-3-(1-carboxyvinyl)-D-glucosamine => UDP-N-acetylmuramate. UDP-N-acetylmuramate + NAD+ <=> UDP-N-acetyl-3-(1-carboxyvinyl)-D-glucosamine + NADH + H+ (R03191, EC 1.3.1.98). Catalysed by UDP-N-acetylmuramate dehydrogenase: Veis_3463. Alternatively: UDP-N-acetylmuramate + NADP+ <=> UDP-N-acetyl-3-(1-carboxyvinyl)-D-glucosamine + NADPH + H+ (R03192, EC 1.3.1.98). Catalysed by UDP-N-acetylmuramate dehydrogenase: Veis_3463.

[UDP-MurNAc biosynthesis, anhMurNAc => UDP-MurNAc (module M00996, complete in this genome)]
(1) 1,6-Anhydro-N-acetyl-beta-muramate => N-Acetylmuramic acid 6-phosphate. ATP + 1,6-Anhydro-N-acetyl-beta-muramate + H2O <=> ADP + N-Acetylmuramic acid 6-phosphate (R12755, EC 2.7.1.170). Catalysed by anhydro-N-acetylmuramic acid kinase: Veis_2643.
(2) N-Acetylmuramic acid 6-phosphate => N-Acetylmuramate. N-Acetylmuramic acid 6-phosphate + H2O <=> N-Acetylmuramate + Orthophosphate (R11785, EC 3.1.3.105). Catalysed by N-acetyl-D-muramate 6-phosphate phosphatase: Veis_3116, Veis_3364.
(3) N-Acetylmuramate => N-Acetylmuramic acid alpha-1-phosphate. N-Acetylmuramate + ATP <=> N-Acetylmuramic acid alpha-1-phosphate + ADP (R11024, EC 2.7.1.221). Catalysed by N-acetylmuramate 1-kinase: Veis_4813.
(4) N-Acetylmuramic acid alpha-1-phosphate => UDP-N-acetylmuramate. N-Acetylmuramic acid alpha-1-phosphate + UTP <=> UDP-N-acetylmuramate + Diphosphate (R11025, EC 2.7.7.99). Catalysed by N-acetyl-alpha-D-muramate 1-phosphate uridylyltransferase: Veis_0194.

[UDP-Glc biosynthesis, Glc => UDP-Glc (module M00549, partly present)]
(1) alpha-D-Glucose => alpha-D-Glucose 6-phosphate. ATP + alpha-D-Glucose <=> ADP + alpha-D-Glucose 6-phosphate (R01786, EC 2.7.1.2). Catalysed by glucokinase: Veis_1783.
(2) alpha-D-Glucose 6-phosphate <=> D-Glucose 1-phosphate. Reaction R00959. No gene is listed for this step.
(3) D-Glucose 1-phosphate <=> UDP-glucose. UTP + D-Glucose 1-phosphate <=> Diphosphate + UDP-glucose (R00289, EC 2.7.7.9). Catalysed by UTP--glucose-1-phosphate uridylyltransferase: Veis_1034.

[Further reactions]
- D-Mannose 6-phosphate <=> D-Mannose 1-phosphate (R01818, EC 5.4.2.8). Catalysed by phosphomannomutase: Veis_2559.
- D-Glucosamine 6-phosphate => D-Fructose 6-phosphate. D-Glucosamine 6-phosphate + H2O <=> D-Fructose 6-phosphate + Ammonia (R00765, EC 3.5.99.6). Catalysed by glucosamine-6-phosphate deaminase: Veis_1394.
- N-Acetyl-D-glucosamine 6-phosphate => D-Glucosamine 6-phosphate. N-Acetyl-D-glucosamine 6-phosphate + H2O <=> D-Glucosamine 6-phosphate + Acetate (R02059, EC 3.5.1.25). Catalysed by N-acetylglucosamine-6-phosphate deacetylase: Veis_1395.
- N-Acetyl-D-glucosamine => N-Acetyl-alpha-D-glucosamine 1-phosphate. N-Acetyl-D-glucosamine + ATP <=> N-Acetyl-alpha-D-glucosamine 1-phosphate + ADP (R08968, EC 2.7.1.162, 2.7.1.-). Catalysed by N-acetylmuramate 1-kinase: Veis_4813.
- Chitobiose => N-Acetyl-D-glucosamine. Chitobiose + H2O <=> 2 N-Acetyl-D-glucosamine (R00022, EC 3.2.1.52). Catalysed by beta-N-acetylhexosaminidase: Veis_2346.
- alpha-D-Glucose 6-phosphate <=> beta-D-Fructose 6-phosphate (R02740, EC 5.3.1.9). Catalysed by glucose-6-phosphate isomerase: Veis_4222; glucose-6-phosphate isomerase, archaeal: Veis_2081.
- alpha-D-Glucose 6-phosphate <=> D-Fructose 6-phosphate (R13199, EC 5.3.1.9). Catalysed by glucose-6-phosphate isomerase: Veis_4222; glucose-6-phosphate isomerase, archaeal: Veis_2081.
- D-Glucose 1-phosphate <=> CDP-glucose. CTP + D-Glucose 1-phosphate <=> Diphosphate + CDP-glucose (R00956, EC 2.7.7.33). Catalysed by glucose-1-phosphate cytidylyltransferase: Veis_4420.
- D-Glucose 1-phosphate => dTDP-glucose. dTTP + D-Glucose 1-phosphate <=> Diphosphate + dTDP-glucose (R02328, EC 2.7.7.24). Catalysed by glucose-1-phosphate thymidylyltransferase: Veis_0696.
- Arabinan => L-Arabinose. Arabinan + H2O <=> Arabinan + L-Arabinose (R01762, EC 3.2.1.55). Catalysed by alpha-L-arabinofuranosidase: Veis_3457.
- D-Mannose => D-Mannose 6-phosphate. Protein N(pi)-phospho-L-histidine + D-Mannose <=> Protein histidine + D-Mannose 6-phosphate (R02630, EC 2.7.1.191). Catalysed by mannose PTS system EIIA component: Veis_1280.
- D-Fructose => D-Fructose 6-phosphate. ATP + D-Fructose <=> ADP + D-Fructose 6-phosphate (R00760, EC 2.7.1.4). Catalysed by fructokinase: Veis_0544.

[Modules complete in this genome]
- UDP-GlcNAc biosynthesis, prokaryotes, Fru-6P => UDP-GlcNAc (M00909)
- UDP-MurNAc biosynthesis, Fru-6P => UDP-MurNAc (M00995)
- UDP-MurNAc biosynthesis, anhMurNAc => UDP-MurNAc (M00996)
